AMP biosynthesis via de novo pathway in Symbiodinium natans

Class: Purine metabolism. Proteins placed by automatic annotation (unreviewed entries).

Sub-pathway: AMP from IMP
Step 1 of 2: adenylosuccinate synthase (EC 6.3.4.4). Genes: SNAT2548_LOCUS18669 (A0A812PMA0)
  IMP + L-aspartate + GTP = N(6)-(1,2-dicarboxyethyl)-AMP + GDP + phosphate + 2 H(+) [RHEA:15753]
